A KEGG organism pathway
Organism: Alteromonas sp. Mac2 (Prokaryotes > Bacteria > other Gammaproteobacteria > Alteromonas)
Projected from a reference pathway through KEGG orthologs, so not all of it need apply to this organism.

## Reactions
- Propenoyl-CoA <=> 3-Hydroxypropionyl-CoA. 3-Hydroxypropionyl-CoA <=> Propenoyl-CoA + H2O (R03045, EC 4.2.1.17). Catalysed by 3-hydroxyacyl-CoA dehydrogenase / enoyl-CoA hydratase / 3-hydroxybutyryl-CoA epimerase: fadJ (AV940_08845); 3-hydroxyacyl-CoA dehydrogenase / enoyl-CoA hydratase / 3-hydroxybutyryl-CoA epimerase / enoyl-CoA isomerase: fadB (AV940_02840).
- 3-Oxopropanoate => Acetyl-CoA. 3-Oxopropanoate + CoA + NAD+ <=> Acetyl-CoA + CO2 + NADH + H+ (R00705, EC 1.2.1.18, 1.2.1.27). Catalysed by malonate-semialdehyde dehydrogenase (acetylating) / methylmalonate-semialdehyde dehydrogenase: AV940_00625, AV940_00780.
- 3-Oxopropanoate => Acetyl-CoA. 3-Oxopropanoate + CoA + NADP+ <=> Acetyl-CoA + CO2 + NADPH + H+ (R00706, EC 1.2.1.18). Catalysed by malonate-semialdehyde dehydrogenase (acetylating) / methylmalonate-semialdehyde dehydrogenase: AV940_00625, AV940_00780.
- 3-Oxopropanoate <=> beta-Alanine. L-Alanine + 3-Oxopropanoate <=> Pyruvate + beta-Alanine (R00907, EC 2.6.1.18). Catalysed by beta-alanine--pyruvate transaminase: AV940_00775.
- beta-Alanine => Pantothenate. ATP + (R)-Pantoate + beta-Alanine <=> AMP + Diphosphate + Pantothenate (R02473, EC 6.3.2.1). Catalysed by pantoate--beta-alanine ligase: AV940_17685.
- L-Aspartate => beta-Alanine. L-Aspartate <=> beta-Alanine + CO2 (R00489, EC 4.1.1.15). Catalysed by glutamate decarboxylase: AV940_17690.
- 5,6-Dihydrouracil <=> 3-Ureidopropionate. 5,6-Dihydrouracil + H2O <=> 3-Ureidopropionate (R02269, EC 3.5.2.2). Catalysed by dihydropyrimidinase: AV940_00795.
- 3-Ureidopropionate <=> beta-Alanine. 3-Ureidopropionate + H2O <=> beta-Alanine + CO2 + Ammonia (R00905, EC 3.5.1.6). Catalysed by beta-ureidopropionase / N-carbamoyl-L-amino-acid hydrolase: AV940_00785.
- 3-Aminopropanal => beta-Alanine. 3-Aminopropanal + NAD+ + H2O <=> beta-Alanine + NADH + H+ (R00904, EC 1.2.1.3). Catalysed by aldehyde dehydrogenase (NAD+): AV940_02510.
- 4-Aminobutyraldehyde => 4-Aminobutanoate. 4-Aminobutyraldehyde + NAD+ + H2O <=> 4-Aminobutanoate + NADH + H+ (R02549, EC 1.2.1.3). Catalysed by aldehyde dehydrogenase (NAD+): AV940_02510.

Name of this pathway: beta-Alanine metabolism - Alteromonas sp. Mac2
KEGG pathway alz00410
Class: Metabolism > Metabolism of other amino acids
